Amino acid metabolism > biosynthesis > aspartate family > aspartate-derived amino acids > threonine
Chondrus crispus, MapMan bin assignment (Mercator4 X4, Ensembl Plants 39)

Identifier: 4.1.2.2.7
Parent bin: Amino acid metabolism > biosynthesis > aspartate family > aspartate-derived amino acids
Child terms with annotated genes: Amino acid metabolism > biosynthesis > aspartate family > aspartate-derived amino acids > threonine > threonine synthase (1)

Amino acid metabolism > biosynthesis > aspartate family > aspartate-derived amino acids > threonine > threonine synthase (1):
CHC_T00009376001
